(R)-pantothenate biosynthesis in Lodderomyces elongisporus NRRL YB-4239

Class: Cofactor biosynthesis. Proteins placed by automatic annotation (unreviewed entries).

Sub-pathway: (R)-pantoate from 3-methyl-2-oxobutanoate
Step 1 of 2: 3-methyl-2-oxobutanoate hydroxymethyltransferase (EC 2.1.2.11). Genes: LELG_01476 (A5DVU0)
  (6R)-5,10-methylene-5,6,7,8-tetrahydrofolate + 3-methyl-2-oxobutanoate + H2O = 2-dehydropantoate + (6S)-5,6,7,8-tetrahydrofolate [RHEA:11824]

Sub-pathway: (R)-pantothenate from (R)-pantoate and beta-alanine
Step 1 of 1: pantoate--beta-alanine ligase (AMP-forming) (EC 6.3.2.1). Genes: LELG_00115 (A5DRX9)
  (R)-pantoate + beta-alanine + ATP = (R)-pantothenate + AMP + diphosphate + H(+) [RHEA:10912]
